PpGpp biosynthesis in Microbacterium saccharophilum

Class: Purine metabolism. Proteins placed by automatic annotation (unreviewed entries).

Sub-pathway: ppGpp from GTP
Step 1 of 2: GTP diphosphokinase (EC 2.7.6.5). Genes: FVP74_11115 (A0A5C8HW31)
  GTP + ATP = guanosine 3'-diphosphate 5'-triphosphate + AMP [RHEA:22088]
